A KEGG organism pathway
Organism: Rosistilla oblonga (Prokaryotes > Bacteria > Planctomycetota > Rosistilla)
Projected from a reference pathway through KEGG orthologs, so not all of it need apply to this organism.

Reactions
5-Fluoromuconolactone => 2-Maleylacetate. 5-Fluoromuconolactone + H2O <=> 2-Maleylacetate + Hydrofluoric acid (R08120, EC 3.1.1.45). Catalysed by carboxymethylenebutenolidase: CA51_03900, clcD (CA51_39930).
4-Fluoromuconolactone => 2-Maleylacetate. 4-Fluoromuconolactone + H2O <=> 2-Maleylacetate + Hydrofluoric acid (R08121, EC 3.1.1.45). Catalysed by carboxymethylenebutenolidase: CA51_03900, clcD.

Name of this pathway: Fluorobenzoate degradation - Rosistilla oblonga
KEGG pathway rol00364
Class: Metabolism > Xenobiotics biodegradation and metabolism
